# Seita.5G319000 targets

Organism: Setaria italica
Source: PlantRegMap
Method: promoter scan with the factor's binding motif, no further support

Genes with the motif in their promoter (342):
Seita.7G055300, Seita.5G007100, Seita.6G034800, Seita.4G130300, Seita.7G252000, Seita.5G224700, Seita.6G153600, Seita.2G128100, Seita.2G041000, Seita.8G184200, Seita.9G269700, Seita.4G074100, Seita.5G203700, Seita.1G195300, Seita.6G096400, Seita.9G016800, Seita.9G308900, Seita.9G019500, Seita.3G235800, Seita.5G413300, Seita.7G158200, Seita.8G193500, Seita.9G279800, Seita.6G130800, Seita.9G253500,
Seita.3G150300, Seita.3G344500, Seita.1G335800, Seita.1G097100, Seita.9G127100, Seita.2G022800, Seita.7G270100, Seita.4G087400, Seita.9G057200, Seita.9G449500, Seita.5G449500, Seita.2G040600, Seita.2G062800, Seita.8G118800, Seita.3G279100, Seita.9G390600, Seita.3G229500, Seita.2G106800, Seita.4G046100, Seita.3G337700, Seita.2G046400, Seita.5G269500, Seita.7G090000, Seita.7G321100, Seita.1G017900,
Seita.9G366700, Seita.7G186900, Seita.5G112200, Seita.8G146600, Seita.4G044700, Seita.9G281500, Seita.4G154300, Seita.2G054600, Seita.8G233600, Seita.2G119200, Seita.3G199700, Seita.6G161000, Seita.5G146100, Seita.7G176600, Seita.9G188200, Seita.7G142400, Seita.8G148100, Seita.9G511400, Seita.8G054200, Seita.3G162500, Seita.4G285700, Seita.5G442900, Seita.3G033200, Seita.7G305400, Seita.9G205200,
Seita.9G415000, Seita.6G067700, Seita.5G269800, Seita.4G212500, Seita.2G040900, Seita.3G067900, Seita.9G332300, Seita.3G303600, Seita.8G066000, Seita.3G392200, Seita.3G087700, Seita.2G267900, Seita.2G402000, Seita.3G274900, Seita.5G426700, Seita.7G242600, Seita.1G012200, Seita.5G016400, Seita.1G032700, Seita.5G220200, Seita.9G549300, Seita.2G122600, Seita.9G297100, Seita.9G451300, Seita.5G129200,
Seita.7G043500, Seita.3G295800, Seita.4G156800, Seita.6G016900, Seita.3G069700, Seita.5G208400, Seita.9G558200, Seita.9G407300, Seita.4G067400, Seita.1G107900, Seita.8G246100, Seita.2G242000, Seita.6G098900, Seita.9G354500, Seita.2G114700, Seita.2G108000, Seita.8G198400, Seita.6G248400, Seita.1G255400, Seita.6G062100, Seita.3G346100, Seita.4G291100, Seita.9G471400, Seita.6G160900, Seita.2G404900,
Seita.6G246200, Seita.7G315800, Seita.3G136600, Seita.5G269900, Seita.5G433300, Seita.3G213100, Seita.7G037400, Seita.3G294800, Seita.1G092200, Seita.2G046700, Seita.8G247300, Seita.9G555000, Seita.4G137500, Seita.8G216300, Seita.5G150500, Seita.8G087700, Seita.9G290100, Seita.2G040700, Seita.8G104400, Seita.5G195900, Seita.4G134600, Seita.4G283800, Seita.7G056400, Seita.5G210900, Seita.6G043000,
Seita.3G314300, Seita.6G240700, Seita.5G181500, Seita.2G118800, Seita.9G121000, Seita.9G362100, Seita.5G215900, Seita.3G266200, Seita.5G306300, Seita.7G218300, Seita.8G008900, Seita.7G150500, Seita.6G079000, Seita.3G129900, Seita.2G128800, Seita.3G294400, Seita.8G030800, Seita.6G233700, Seita.8G212900, Seita.5G150200, Seita.1G369100, Seita.5G463400, Seita.1G063100, Seita.4G071200, Seita.4G028600,
Seita.6G062000, Seita.9G501300, Seita.5G112300, Seita.4G221700, Seita.8G235200, Seita.2G041200, Seita.2G115600, Seita.7G221500, Seita.8G120200, Seita.2G072600, Seita.5G002300, Seita.3G109000, Seita.3G331000, Seita.6G139200, Seita.1G142000, Seita.3G317800, Seita.8G074800, Seita.4G021100, Seita.2G056600, Seita.2G042100, Seita.3G254700, Seita.6G126300, Seita.2G270700, Seita.9G103900, Seita.2G125400,
Seita.3G061200, Seita.3G185800, Seita.J012000, Seita.1G039100, Seita.3G051300, Seita.7G067800, Seita.4G036000, Seita.7G093400, Seita.5G252800, Seita.2G128300, Seita.7G136300, Seita.1G348200, Seita.3G005000, Seita.3G095100, Seita.2G349900, Seita.2G198100, Seita.8G090200, Seita.8G066400, Seita.9G297200, Seita.2G136600, Seita.9G281600, Seita.5G319800, Seita.3G313200, Seita.9G155900, Seita.6G147800,
Seita.2G116100, Seita.6G001600, Seita.2G190200, Seita.8G217600, Seita.7G091400, Seita.3G156300, Seita.3G075900, Seita.5G278400, Seita.2G041300, Seita.9G104400, Seita.2G283300, Seita.2G114500, Seita.3G310300, Seita.2G153100, Seita.5G001000, Seita.6G018000, Seita.4G202500, Seita.6G010800, Seita.5G367200, Seita.9G036800, Seita.6G067600, Seita.5G306400, Seita.4G292000, Seita.5G049100, Seita.2G262600,
Seita.7G287800, Seita.2G430200, Seita.3G272400, Seita.7G282800, Seita.2G090700, Seita.2G348600, Seita.2G375800, Seita.9G374200, Seita.9G575800, Seita.7G245000, Seita.6G090300, Seita.2G054800, Seita.3G202300, Seita.4G113900, Seita.7G013500, Seita.5G116100, Seita.7G055600, Seita.2G122300, Seita.3G333400, Seita.5G113500, Seita.2G017000, Seita.5G308900, Seita.2G019200, Seita.1G032000, Seita.6G145600,
Seita.4G052000, Seita.9G465000, Seita.6G125800, Seita.6G159700, Seita.4G206100, Seita.1G366900, Seita.2G307000, Seita.8G241100, Seita.3G006900, Seita.9G372300, Seita.9G381900, Seita.9G285600, Seita.4G265200, Seita.2G090600, Seita.7G037900, Seita.2G000400, Seita.7G037300, Seita.7G226800, Seita.3G375500, Seita.7G204900, Seita.3G261900, Seita.6G085300, Seita.1G122400, Seita.6G001800, Seita.3G050700,
Seita.8G192600, Seita.7G246600, Seita.2G330200, Seita.9G408900, Seita.5G080700, Seita.5G090000, Seita.1G344500, Seita.7G267800, Seita.5G411000, Seita.5G456300, Seita.8G044700, Seita.6G078200, Seita.1G005500, Seita.5G077800, Seita.9G120700, Seita.7G196100, Seita.2G267400, Seita.7G320800, Seita.2G205100, Seita.7G103500, Seita.4G132500, Seita.5G339900, Seita.2G437900, Seita.6G163300, Seita.1G285100,
Seita.2G298000, Seita.9G544500, Seita.2G086200, Seita.6G024300, Seita.9G575900, Seita.9G341100, Seita.8G036100, Seita.J004200, Seita.5G419600, Seita.9G085400, Seita.1G221500, Seita.3G192600, Seita.6G244000, Seita.3G032200, Seita.1G167000, Seita.5G361000, Seita.1G071500
